A KEGG organism pathway
Organism: Shinella sumterensis (Prokaryotes > Bacteria > Alphaproteobacteria > Shinella)
Derived from the reference map by orthology, which does not show that the pathway is active here.

Genes:
- Q9314_21315: MraY family glycosyltransferase [K02851; EC 2.7.8.33, 2.7.8.35]

This pathway is O-Antigen repeat unit biosynthesis - Shinella sumterensis.
KEGG pathway ssum00542
Class: Metabolism > Glycan biosynthesis and metabolism
